Pathway: Base excision repair - Tsuneonella flava
KEGG pathway tfv03410
Organism: Tsuneonella flava (Prokaryotes > Bacteria > Alphaproteobacteria > Tsuneonella)
Projected from a reference pathway through KEGG orthologs, so not all of it need apply to this organism.
Class: Genetic Information Processing > Replication and repair

[Genes]
  nth (IDJ81_00035): endonuclease III [K10773; EC 3.2.2.-, 4.2.99.18]
  ung (IDJ81_02060): uracil-DNA glycosylase [K03648; EC 3.2.2.27]
  IDJ81_05840: A/G-specific adenine glycosylase [K03575; EC 3.2.2.31]
  mutM (IDJ81_15305): bifunctional DNA-formamidopyrimidine glycosylase/DNA-(apurinic or apyrimidinic site) lyase [K10563; EC 3.2.2.23, 4.2.99.18]
  IDJ81_07695: DNA-3-methyladenine glycosylase 2 family protein [K01247; EC 3.2.2.21]
  IDJ81_11550: hypothetical protein [K21929; EC 3.2.2.27]
  xth (IDJ81_02770): exodeoxyribonuclease III [K01142; EC 3.1.11.2]
  polA (IDJ81_01415): DNA polymerase I [K02335; EC 2.7.7.7]
  recJ (IDJ81_11010): single-stranded-DNA-specific exonuclease RecJ [K07462; EC 3.1.-.-]
  ligA (IDJ81_12400): NAD-dependent DNA ligase LigA [K01972; EC 6.5.1.2]
